Galactose metabolism in Paenalicyclobacillus macrosporangiidus

Class: Carbohydrate metabolism. Proteins placed by automatic annotation (unreviewed entries).

Member: UDP-glucose 4-epimerase (EC 5.1.3.2). Genes: SAMN05421543_10357 (A0A1I7GTJ6)
  UDP-alpha-D-glucose = UDP-alpha-D-galactose [RHEA:22168]
